# Solute transport > channels > AMT family

Organism: Arabidopsis thaliana
Source: MapMan bin assignment (PLAZA 5.0)

Solute transport > channels > AMT family > ammonium transporter (AMT1) (5):
AMT1;5, AMT1;3, AMT1;2, AMT1;4, AMT1;1

Solute transport > channels > AMT family > ammonium transporter (AMT2/3) (1):
AMT2

Identifier: 24.3.4
Parent bin: Solute transport > channels
Child terms with annotated genes: Solute transport > channels > AMT family > ammonium transporter (AMT1) (5); Solute transport > channels > AMT family > ammonium transporter (AMT2/3) (1)
